One subsystem of Gut microbiome atlas model msp_0513, a genome-scale metabolic model of unclassified Clostridiales 5 (metagenomic species pangenome msp_0513): 9 reactions.
The model file names no subsystems; reactions are grouped by the subsystem or pathway that their identifiers have in BiGG, VMH, KEGG or MetaCyc, so a group may be only a fragment of its pathway.

reaction | equation | compartment | EC | gene rule | PMID
(S)-Lactate:ferricytochrome-c 2-oxidoreductase | 2 Cytochrome c3+ + L-Lactate → Pyruvate + 2 H+ + 2 Cytochrome c2+ | cytosol | 1.1.2.3 | - | -
Acetyl-CoA:formate C-acetyltransferase | CoA + Pyruvate → Acetyl-CoA + Formate | cytosol | 2.3.1.54 | - | -
(S)-Malate:NADP+ oxidoreductase(oxaloacetate-decarboxylating) | NAD + L-Malate ⇌ NADH + CO2 + Pyruvate | cytosol | 1.1.1.38, 1.1.1.39, 1.1.1.40, 4.1.1.3 | - | -
(S)-Malate:NADP+ oxidoreductase(oxaloacetate-decarboxylating) | NADP + L-Malate ⇌ NADPH + CO2 + Pyruvate | cytosol | 1.1.1.38, 1.1.1.39, 1.1.1.40, 4.1.1.3 | - | -
ATP:pyruvate,orthophosphate phosphotransferase | PPi + AMP + Phosphoenolpyruvate → ATP + Phosphate + Pyruvate + H+ | cytosol | 2.7.9.1 | - | -
Oxaloacetate carboxy-lyase | Oxaloacetate + H+ → CO2 + Pyruvate | cytosol | 4.1.1.3 | - | -
S-(2-Hydroxyacyl)glutathione hydrolase | H2O + (R)-S-Lactoylglutathione → GSH + H+ + D-Lactate | cytosol | 3.1.2.6 | - | -
(R)-S-Lactoylglutathione methylglyoxal-lyase (isomerizing) | (R)-S-Lactoylglutathione → GSH + 2-Oxopropanal | cytosol | 4.4.1.5 | - | -
(R)-Lactaldehyde:NAD+ oxidoreductase | NADH + H+ + 2-Oxopropanal → NAD + D-Lactaldehyde | cytosol | 1.1.1.78, 1.1.1.79, 1.1.1.21 | - | -

Subsystem: Pyruvate metabolism